Regulon: LOC106301476 targets (part 2 of 2)
Species: Brassica oleracea
Database: PlantRegMap

Genes with the motif in their promoter, continued:
LOC106318048, LOC106318049, LOC106318053, LOC106318056, LOC106318080, LOC106318085, LOC106318094, LOC106318097, LOC106318099, LOC106318149, LOC106318159, LOC106318181, LOC106318237, LOC106318240, LOC106318280, LOC106318330, LOC106318385, LOC106318404, LOC106318407, LOC106318428, LOC106318454, LOC106318471, LOC106318518, LOC106318525, LOC106318526,
LOC106318530, LOC106318531, LOC106318546, LOC106318567, LOC106318568, LOC106318569, LOC106318573, LOC106318580, LOC106318593, LOC106318643, LOC106318663, LOC106318686, LOC106318697, LOC106318700, LOC106318720, LOC106318731, LOC106318755, LOC106318769, LOC106318781, LOC106318788, LOC106318799, LOC106318807, LOC106318832, LOC106318871, LOC106318878,
LOC106318895, LOC106318902, LOC106318904, LOC106318909, LOC106318928, LOC106318946, LOC106318984, LOC106319003, LOC106319014, LOC106319019, LOC106319067, LOC106319071, LOC106319090, LOC106319093, LOC106319098, LOC106319110, LOC106319166, LOC106319172, LOC106319174, LOC106319202, LOC106319244, LOC106319252, LOC106319298, LOC106319309, LOC106319332,
LOC106319340, LOC106319342, LOC106319346, LOC106319351, LOC106319366, LOC106319385, LOC106319402, LOC106319434, LOC106319440, LOC106319444, LOC106319459, LOC106319462, LOC106319487, LOC106319488, LOC106319513, LOC106319518, LOC106319548, LOC106319582, LOC106319605, LOC106319616, LOC106319644, LOC106319650, LOC106319669, LOC106319673, LOC106319689,
LOC106319740, LOC106319757, LOC106319761, LOC106319772, LOC106319787, LOC106319809, LOC106319833, LOC106319836, LOC106319846, LOC106319861, LOC106319873, LOC106319897, LOC106319906, LOC106319941, LOC106319970, LOC106319978, LOC106319979, LOC106319991, LOC106320005, LOC106320012, LOC106320030, LOC106320034, LOC106320037, LOC106320052, LOC106320057,
LOC106320068, LOC106320074, LOC106320083, LOC106320104, LOC106320125, LOC106320161, LOC106320181, LOC106320393, LOC106320411, LOC106320416, LOC106320461, LOC106320519, LOC106320521, LOC106320550, LOC106320562, LOC106320563, LOC106320585, LOC106320623, LOC106320672, LOC106320707, LOC106320708, LOC106320712, LOC106320765, LOC106320794, LOC106320836,
LOC106320846, LOC106320893, LOC106320910, LOC106320911, LOC106320918, LOC106320927, LOC106320941, LOC106320976, LOC106321000, LOC106321005, LOC106321035, LOC106321040, LOC106321053, LOC106321110, LOC106321135, LOC106321154, LOC106321161, LOC106321163, LOC106321171, LOC106321186, LOC106321235, LOC106321252, LOC106321254, LOC106321295, LOC106321312,
LOC106321390, LOC106321391, LOC106321448, LOC106321449, LOC106321460, LOC106321474, LOC106321477, LOC106321512, LOC106321516, LOC106321551, LOC106321592, LOC106321627, LOC106321631, LOC106321644, LOC106321672, LOC106321678, LOC106321689, LOC106321721, LOC106321745, LOC106321750, LOC106321776, LOC106321793, LOC106321836, LOC106321872, LOC106321998,
LOC106322088, LOC106322162, LOC106322230, LOC106322434, LOC106322441, LOC106322443, LOC106322445, LOC106322455, LOC106322472, LOC106322493, LOC106322508, LOC106322521, LOC106322551, LOC106322553, LOC106322565, LOC106322570, LOC106322618, LOC106322622, LOC106322648, LOC106322680, LOC106322684, LOC106322765, LOC106322871, LOC106322896, LOC106322912,
LOC106322931, LOC106322938, LOC106322939, LOC106322991, LOC106322993, LOC106322998, LOC106323021, LOC106323043, LOC106323050, LOC106323052, LOC106323054, LOC106323068, LOC106323073, LOC106323079, LOC106323080, LOC106323081, LOC106323145, LOC106323183, LOC106323228, LOC106323242, LOC106323266, LOC106323271, LOC106323290, LOC106323321, LOC106323345,
LOC106323362, LOC106323394, LOC106323403, LOC106323414, LOC106323434, LOC106323435, LOC106323439, LOC106323460, LOC106323484, LOC106323487, LOC106323509, LOC106323529, LOC106323610, LOC106323628, LOC106323679, LOC106323703, LOC106323727, LOC106323746, LOC106323751, LOC106323790, LOC106323807, LOC106323812, LOC106323827, LOC106323833, LOC106323839,
LOC106323857, LOC106323864, LOC106323872, LOC106323888, LOC106323891, LOC106323912, LOC106323935, LOC106323943, LOC106323951, LOC106323954, LOC106323955, LOC106323993, LOC106324010, LOC106324062, LOC106324089, LOC106324112, LOC106324172, LOC106324184, LOC106324193, LOC106324216, LOC106324232, LOC106324233, LOC106324245, LOC106324251, LOC106324285,
LOC106324306, LOC106324348, LOC106324379, LOC106324407, LOC106324415, LOC106324425, LOC106324460, LOC106324465, LOC106324492, LOC106324518, LOC106324538, LOC106324543, LOC106324547, LOC106324554, LOC106324588, LOC106324589, LOC106324598, LOC106324601, LOC106324612, LOC106324614, LOC106324616, LOC106324625, LOC106324630, LOC106324633, LOC106324647,
LOC106324650, LOC106324681, LOC106324729, LOC106324733, LOC106324736, LOC106324756, LOC106324766, LOC106324769, LOC106324781, LOC106324783, LOC106324785, LOC106324787, LOC106324819, LOC106324822, LOC106324831, LOC106324845, LOC106324869, LOC106324884, LOC106324906, LOC106324928, LOC106324942, LOC106324943, LOC106324968, LOC106324985, LOC106325000,
LOC106325006, LOC106325009, LOC106325010, LOC106325029, LOC106325038, LOC106325042, LOC106325043, LOC106325055, LOC106325056, LOC106325066, LOC106325094, LOC106325098, LOC106325107, LOC106325120, LOC106325131, LOC106325132, LOC106325154, LOC106325209, LOC106325211, LOC106325251, LOC106325258, LOC106325270, LOC106325275, LOC106325308, LOC106325309,
LOC106325325, LOC106325367, LOC106325378, LOC106325404, LOC106325405, LOC106325409, LOC106325414, LOC106325441, LOC106325461, LOC106325465, LOC106325483, LOC106325505, LOC106325566, LOC106325569, LOC106325573, LOC106325603, LOC106325623, LOC106325649, LOC106325658, LOC106325686, LOC106325708, LOC106325714, LOC106325715, LOC106325735, LOC106325736,
LOC106325740, LOC106325743, LOC106325764, LOC106325773, LOC106325792, LOC106325813, LOC106325814, LOC106325843, LOC106325844, LOC106325849, LOC106325863, LOC106325865, LOC106325880, LOC106325925, LOC106325941, LOC106325964, LOC106325978, LOC106326008, LOC106326030, LOC106326059, LOC106326078, LOC106326092, LOC106326101, LOC106326141, LOC106326152,
LOC106326174, LOC106326183, LOC106326184, LOC106326206, LOC106326223, LOC106326252, LOC106326256, LOC106326261, LOC106326269, LOC106326272, LOC106326287, LOC106326324, LOC106326339, LOC106326373, LOC106326381, LOC106326410, LOC106326436, LOC106326466, LOC106326522, LOC106326532, LOC106326556, LOC106326577, LOC106326637, LOC106326650, LOC106326678,
LOC106326772, LOC106326797, LOC106326814, LOC106326825, LOC106326842, LOC106326880, LOC106326882, LOC106326890, LOC106326906, LOC106326927, LOC106326942, LOC106326960, LOC106326970, LOC106326982, LOC106326988, LOC106326998, LOC106327018, LOC106327051, LOC106327078, LOC106327080, LOC106327081, LOC106327133, LOC106327135, LOC106327136, LOC106327139,
LOC106327143, LOC106327152, LOC106327159, LOC106327193, LOC106327201, LOC106327210, LOC106327235, LOC106327249, LOC106327272, LOC106327281, LOC106327296, LOC106327303, LOC106327317, LOC106327346, LOC106327365, LOC106327424, LOC106327425, LOC106327450, LOC106327505, LOC106327507, LOC106327537, LOC106327550, LOC106327555, LOC106327561, LOC106327562,
LOC106327563, LOC106327572, LOC106327577, LOC106327581, LOC106327602, LOC106327629, LOC106327631, LOC106327634, LOC106327642, LOC106327646, LOC106327731, LOC106327745, LOC106327751, LOC106327756, LOC106327757, LOC106327787, LOC106327805, LOC106327806, LOC106327820, LOC106327821, LOC106327835, LOC106327850, LOC106327860, LOC106327876, LOC106327902,
LOC106327909, LOC106327910, LOC106327927, LOC106327948, LOC106327961, LOC106327977, LOC106327986, LOC106327989, LOC106327994, LOC106327996, LOC106328001, LOC106328006, LOC106328070, LOC106328075, LOC106328113, LOC106328135, LOC106328136, LOC106328143, LOC106328176, LOC106328178, LOC106328232, LOC106328266, LOC106328283, LOC106328323, LOC106328376,
LOC106328387, LOC106328389, LOC106328404, LOC106328418, LOC106328422, LOC106328434, LOC106328436, LOC106328459, LOC106328550, LOC106328556, LOC106328573, LOC106328576, LOC106328580, LOC106328588, LOC106328597, LOC106328599, LOC106328624, LOC106328634, LOC106328654, LOC106328668, LOC106328669, LOC106328671, LOC106328682, LOC106328698, LOC106328730,
LOC106328748, LOC106328751, LOC106328758, LOC106328759, LOC106328779, LOC106328784, LOC106328808, LOC106328814, LOC106328821, LOC106328846, LOC106328852, LOC106328895, LOC106328904, LOC106328907, LOC106328913, LOC106328926, LOC106328990, LOC106329041, LOC106329052, LOC106329053, LOC106329057, LOC106329070, LOC106329091, LOC106329094, LOC106329102,
LOC106329159, LOC106329175, LOC106329192, LOC106329252, LOC106329253, LOC106329271, LOC106329276, LOC106329288, LOC106329302, LOC106329336, LOC106329341, LOC106329358, LOC106329366, LOC106329374, LOC106329377, LOC106329391, LOC106329394, LOC106329400, LOC106329418, LOC106329422, LOC106329451, LOC106329500, LOC106329523, LOC106329561, LOC106329571,
LOC106329574, LOC106329590, LOC106329595, LOC106329623, LOC106329662, LOC106329688, LOC106329787, LOC106329870, LOC106329885, LOC106329920, LOC106329921, LOC106329935, LOC106329977, LOC106329986, LOC106330012, LOC106330032, LOC106330085, LOC106330109, LOC106330117, LOC106330118, LOC106330151, LOC106330161, LOC106330191, LOC106330192, LOC106330236,
LOC106330260, LOC106330266, LOC106330270, LOC106330274, LOC106330278, LOC106330618, LOC106330628, LOC106330631, LOC106330633, LOC106330652, LOC106330653, LOC106330698, LOC106330844, LOC106330846, LOC106330868, LOC106330885, LOC106330894, LOC106330900, LOC106330972, LOC106330975, LOC106331022, LOC106331034, LOC106331065, LOC106331076, LOC106331080,
LOC106331174, LOC106331216, LOC106331236, LOC106331256, LOC106331307, LOC106331308, LOC106331324, LOC106331340, LOC106331341, LOC106331384, LOC106331385, LOC106331461, LOC106331473, LOC106331479, LOC106331484, LOC106331487, LOC106331510, LOC106331570, LOC106331578, LOC106331579, LOC106331595, LOC106331596, LOC106331614, LOC106331616, LOC106331619,
LOC106331635, LOC106331657, LOC106331714, LOC106331724, LOC106331767, LOC106331813, LOC106331835, LOC106331865, LOC106331905, LOC106331908, LOC106331912, LOC106331944, LOC106331959, LOC106331962, LOC106331976, LOC106331981, LOC106332012, LOC106332025, LOC106332044, LOC106332055, LOC106332056, LOC106332117, LOC106332128, LOC106332152, LOC106332161,
LOC106332192, LOC106332207, LOC106332208, LOC106332218, LOC106332219, LOC106332247, LOC106332255, LOC106332267, LOC106332295, LOC106332315, LOC106332331, LOC106332362, LOC106332432, LOC106332447, LOC106332463, LOC106332469, LOC106332497, LOC106332525, LOC106332533, LOC106332534, LOC106332535, LOC106332564, LOC106332579, LOC106332616, LOC106332618,
LOC106332626, LOC106332627, LOC106332631, LOC106332634, LOC106332667, LOC106332669, LOC106332681, LOC106332703, LOC106332740, LOC106332744, LOC106332747, LOC106332758, LOC106332765, LOC106332806, LOC106332831, LOC106332849, LOC106332860, LOC106332893, LOC106332907, LOC106332925, LOC106332936, LOC106332954, LOC106333003, LOC106333031, LOC106333033,
LOC106333065, LOC106333085, LOC106333099, LOC106333110, LOC106333141, LOC106333206, LOC106333216, LOC106333234, LOC106333236, LOC106333247, LOC106333250, LOC106333261, LOC106333267, LOC106333272, LOC106333294, LOC106333316, LOC106333376, LOC106333419, LOC106333476, LOC106333493, LOC106333494, LOC106333496, LOC106333503, LOC106333542, LOC106333566,
LOC106333598, LOC106333607, LOC106333678, LOC106333680, LOC106333700, LOC106333702, LOC106333744, LOC106333769, LOC106333775, LOC106333789, LOC106333795, LOC106333801, LOC106333840, LOC106333859, LOC106333917, LOC106333923, LOC106333967, LOC106333972, LOC106333991, LOC106334057, LOC106334081, LOC106334100, LOC106334134, LOC106334145, LOC106334149,
LOC106334171, LOC106334189, LOC106334203, LOC106334212, LOC106334224, LOC106334235, LOC106334241, LOC106334279, LOC106334282, LOC106334294, LOC106334299, LOC106334313, LOC106334346, LOC106334373, LOC106334384, LOC106334428, LOC106334460, LOC106334465, LOC106334474, LOC106334475, LOC106334528, LOC106334534, LOC106334549, LOC106334557, LOC106334593,
LOC106334624, LOC106334625, LOC106334637, LOC106334639, LOC106334642, LOC106334651, LOC106334660, LOC106334665, LOC106334708, LOC106334731, LOC106334756, LOC106334760, LOC106334768, LOC106334769, LOC106334780, LOC106334786, LOC106334804, LOC106334910, LOC106334928, LOC106334929, LOC106334931, LOC106334941, LOC106334953, LOC106334961, LOC106334963,
LOC106334964, LOC106334974, LOC106334985, LOC106335021, LOC106335025, LOC106335043, LOC106335045, LOC106335064, LOC106335075, LOC106335092, LOC106335117, LOC106335141, LOC106335158, LOC106335159, LOC106335216, LOC106335251, LOC106335262, LOC106335263, LOC106335279, LOC106335301, LOC106335304, LOC106335308, LOC106335317, LOC106335338, LOC106335412,
LOC106335470, LOC106335474, LOC106335484, LOC106335503, LOC106335514, LOC106335527, LOC106335539, LOC106335540, LOC106335564, LOC106335565, LOC106335567, LOC106335569, LOC106335613, LOC106335662, LOC106335668, LOC106335704, LOC106335777, LOC106335780, LOC106335788, LOC106335793, LOC106335806, LOC106335834, LOC106335857, LOC106335880, LOC106335889,
LOC106335891, LOC106335907, LOC106335928, LOC106335957, LOC106335996, LOC106336004, LOC106336015, LOC106336019, LOC106336024, LOC106336028, LOC106336031, LOC106336053, LOC106336103, LOC106336144, LOC106336151, LOC106336164, LOC106336165, LOC106336170, LOC106336203, LOC106336206, LOC106336266, LOC106336273, LOC106336275, LOC106336293, LOC106336302,
LOC106336314, LOC106336329, LOC106336334, LOC106336354, LOC106336361, LOC106336384, LOC106336394, LOC106336406, LOC106336452, LOC106336457, LOC106336459, LOC106336507, LOC106336536, LOC106336551, LOC106336574, LOC106336581, LOC106336587, LOC106336593, LOC106336605, LOC106336632, LOC106336648, LOC106336698, LOC106336714, LOC106336790, LOC106336816,
LOC106336829, LOC106336838, LOC106336849, LOC106336856, LOC106336875, LOC106336920, LOC106336941, LOC106336943, LOC106336981, LOC106336999, LOC106337027, LOC106337028, LOC106337039, LOC106337040, LOC106337051, LOC106337073, LOC106337084, LOC106337149, LOC106337167, LOC106337227, LOC106337242, LOC106337264, LOC106337286, LOC106337370, LOC106337373,
LOC106337381, LOC106337403, LOC106337407, LOC106337420, LOC106337422, LOC106337425, LOC106337431, LOC106337433, LOC106337458, LOC106337467, LOC106337480, LOC106337508, LOC106337527, LOC106337530, LOC106337536, LOC106337543, LOC106337565, LOC106337701, LOC106337799, LOC106337806, LOC106337835, LOC106337846, LOC106337854, LOC106337862, LOC106337873,
LOC106337880, LOC106337951, LOC106337956, LOC106337967, LOC106337968, LOC106337998, LOC106338002, LOC106338033, LOC106338043, LOC106338048, LOC106338075, LOC106338120, LOC106338127, LOC106338148, LOC106338184, LOC106338271, LOC106338272, LOC106338296, LOC106338351, LOC106338421, LOC106338434, LOC106338457, LOC106338482, LOC106338493, LOC106338515,
LOC106338642, LOC106338648, LOC106338657, LOC106338682, LOC106338704, LOC106338741, LOC106338749, LOC106338776, LOC106338779, LOC106338793, LOC106338843, LOC106338849, LOC106338875, LOC106338880, LOC106338968, LOC106339024, LOC106339066, LOC106339071, LOC106339127, LOC106339177, LOC106339187, LOC106339289, LOC106339298, LOC106339302, LOC106339311,
LOC106339317, LOC106339326, LOC106339336, LOC106339381, LOC106339398, LOC106339409, LOC106339420, LOC106339445, LOC106339492, LOC106339495, LOC106339498, LOC106339517, LOC106339541, LOC106339554, LOC106339562, LOC106339570, LOC106339623, LOC106339639, LOC106339645, LOC106339657, LOC106339658, LOC106339663, LOC106339677, LOC106339685, LOC106339687,
LOC106339705, LOC106339735, LOC106339736, LOC106339764, LOC106339801, LOC106339811, LOC106339832, LOC106339840, LOC106339855, LOC106339870, LOC106339884, LOC106339903, LOC106339915, LOC106339919, LOC106339923, LOC106339942, LOC106339975, LOC106339985, LOC106339986, LOC106339996, LOC106340024, LOC106340062, LOC106340065, LOC106340072, LOC106340080,
LOC106340118, LOC106340166, LOC106340189, LOC106340195, LOC106340197, LOC106340200, LOC106340211, LOC106340215, LOC106340271, LOC106340287, LOC106340332, LOC106340377, LOC106340385, LOC106340387, LOC106340390, LOC106340429, LOC106340472, LOC106340475, LOC106340491, LOC106340493, LOC106340505, LOC106340518, LOC106340613, LOC106340650, LOC106340709,
LOC106340756, LOC106340814, LOC106340815, LOC106340816, LOC106340824, LOC106340839, LOC106340851, LOC106340908, LOC106340947, LOC106340984, LOC106340985, LOC106341014, LOC106341021, LOC106341039, LOC106341060, LOC106341091, LOC106341092, LOC106341098, LOC106341126, LOC106341137, LOC106341157, LOC106341181, LOC106341212, LOC106341226, LOC106341285,
LOC106341287, LOC106341310, LOC106341323, LOC106341351, LOC106341353, LOC106341354, LOC106341369, LOC106341377, LOC106341380, LOC106341442, LOC106341447, LOC106341462, LOC106341469, LOC106341470, LOC106341492, LOC106341517, LOC106341518, LOC106341540, LOC106341557, LOC106341667, LOC106341713, LOC106341721, LOC106341726, LOC106341736, LOC106341737,
LOC106341760, LOC106341769, LOC106341770, LOC106341805, LOC106341823, LOC106341827, LOC106341844, LOC106341860, LOC106341879, LOC106341925, LOC106341928, LOC106341929, LOC106341933, LOC106341944, LOC106341947, LOC106341950, LOC106341966, LOC106341982, LOC106341988, LOC106342011, LOC106342017, LOC106342024, LOC106342025, LOC106342030, LOC106342032,
LOC106342079, LOC106342113, LOC106342152, LOC106342180, LOC106342192, LOC106342199, LOC106342202, LOC106342232, LOC106342263, LOC106342266, LOC106342281, LOC106342285, LOC106342288, LOC106342304, LOC106342309, LOC106342314, LOC106342322, LOC106342323, LOC106342325, LOC106342352, LOC106342358, LOC106342382, LOC106342383, LOC106342426, LOC106342477,
LOC106342500, LOC106342503, LOC106342520, LOC106342530, LOC106342559, LOC106342594, LOC106342595, LOC106342605, LOC106342611, LOC106342614, LOC106342642, LOC106342652, LOC106342655, LOC106342672, LOC106342673, LOC106342680, LOC106342692, LOC106342732, LOC106342740, LOC106342749, LOC106342758, LOC106342780, LOC106342794, LOC106342803, LOC106342814,
LOC106342815, LOC106342826, LOC106342829, LOC106342830, LOC106342831, LOC106342839, LOC106342857, LOC106342871, LOC106342878, LOC106342885, LOC106342891, LOC106342912, LOC106342958, LOC106342959, LOC106342980, LOC106343025, LOC106343058, LOC106343063, LOC106343064, LOC106343082, LOC106343096, LOC106343105, LOC106343115, LOC106343120, LOC106343137,
LOC106343144, LOC106343173, LOC106343235, LOC106343256, LOC106343268, LOC106343282, LOC106343298, LOC106343316, LOC106343323, LOC106343328, LOC106343343, LOC106343360, LOC106343362, LOC106343391, LOC106343396, LOC106343400, LOC106343401, LOC106343488, LOC106343496, LOC106343504, LOC106343529, LOC106343544, LOC106343574, LOC106343580, LOC106343597,
LOC106343619, LOC106343628, LOC106343662, LOC106343675, LOC106343696, LOC106343698, LOC106343706, LOC106343719, LOC106343738, LOC106343741, LOC106343760, LOC106343777, LOC106343778, LOC106343781, LOC106343809, LOC106343813, LOC106343828, LOC106343830, LOC106343838, LOC106343843, LOC106343862, LOC106343864, LOC106343865, LOC106343867, LOC106343878,
LOC106343887, LOC106343903, LOC106343918, LOC106343920, LOC106343923, LOC106343935, LOC106343959, LOC106343961, LOC106343964, LOC106343996, LOC106344009, LOC106344024, LOC106344031, LOC106344040, LOC106344073, LOC106344095, LOC106344099, LOC106344160, LOC106344174, LOC106344175, LOC106344229, LOC106344231, LOC106344238, LOC106344312, LOC106344328,
LOC106344390, LOC106344430, LOC106344435, LOC106344503, LOC106344537, LOC106344554, LOC106344570, LOC106344584, LOC106344633, LOC106344637, LOC106344651, LOC106344715, LOC106344824, LOC106344867, LOC106344875, LOC106344942, LOC106344958, LOC106344966, LOC106344982, LOC106345010, LOC106345034, LOC106345052, LOC106345059, LOC106345092, LOC106345102,
LOC106345104, LOC106345106, LOC106345115, LOC106345122, orf266, TRNAA-AGC, TRNAA-CGC, TRNAD-GUC, TRNAE-CUC, TRNAF-GAA, TRNAI-AAU, TRNAK-CUU, TRNAK-UUU, TRNAL-CAG, TRNAN-GUU, TRNAP-AGG, TRNAP-UGG, TRNAQ-CUG
